# short-chain acyl-CoA dehydrogenase deficiency pathway

Organism: Ictidomys tridecemlineatus
Source: Rat Genome Database Pathway Ontology annotations
Evidence codes: ISO sequence orthology

An autosomal recessive metabolic disease due to alteration in the fatty acid beta oxidation pathway.

Genes annotated directly: ISO from SMPDB (14):
- Acaa2 (acetyl-CoA acyltransferase 2)
- Acadl (acyl-CoA dehydrogenase long chain)
- Acadm (acyl-CoA dehydrogenase medium chain)
- Acads (acyl-CoA dehydrogenase short chain)
- Acadsb (acyl-CoA dehydrogenase short/branched chain)
- Acadvl (acyl-CoA dehydrogenase very long chain)
- Acat1 (acetyl-CoA acetyltransferase 1)
- Acsl1 (acyl-CoA synthetase long chain family member 1)
- Cpt1a (carnitine palmitoyltransferase 1A)
- Cpt2 (carnitine palmitoyltransferase 2)
- Echs1 (enoyl-CoA hydratase, short chain 1)
- Gcdh (glutaryl-CoA dehydrogenase)
- Hadha (hydroxyacyl-CoA dehydrogenase trifunctional multienzyme complex subunit alpha)
- Hadhb (hydroxyacyl-CoA dehydrogenase trifunctional multienzyme complex subunit beta)

Identifier: PW:0001667
Synonyms: ACADS deficiency pathway; SCADH deficiency pathway
Parent terms: is a inborn error of lipid metabolism pathway
